Organism: Nonomuraea dietziae. Proteins placed by automatic annotation (unreviewed entries).

Sub-pathway: 5-phospho-alpha-D-ribose 1-diphosphate from D-ribose 5-phosphate (route I)
Step 1 of 1: ribose-phosphate diphosphokinase (EC 2.7.6.1). Genes: prs (FHR33_006282, A0A7W5V4I2)
  D-ribose 5-phosphate + ATP = 5-phospho-alpha-D-ribose 1-diphosphate + AMP + H(+) [RHEA:15609]

Pathway: 5-phospho-alpha-D-ribose 1-diphosphate biosynthesis (metabolic intermediate biosynthesis) in Nonomuraea dietziae.
